AGORA2 Ruminococcus bromii ATCC 27255: Citric acid cycle
Organism: Ruminococcus bromii ATCC 27255
14 reactions and 5 genes.

reaction | equation | compartment | EC | gene rule | PMID
ACONTa: aconitase (half-reaction A, Citrate hydro-lyase) | Citrate <=> cis-Aconitate + H2O | cytosol | 4.2.1.3 | RBATCC27255_RS05145 and unknown gene | -
ACONTb: aconitase (half-reaction B, Isocitrate hydro-lyase) | cis-Aconitate + H2O <=> Isocitrate | cytosol | 4.2.1.3 | RBATCC27255_RS05145 and unknown gene | -
ICDHx: isocitrate dehydrogenase NAD | Isocitrate + NAD+ <=> 2-Oxoglutarate + CO2 + NADH | cytosol | 1.1.1.41 | - | -
ICDHyr: isocitrate dehydrogenase (NADP) | Isocitrate + NADP+ <=> 2-Oxoglutarate + CO2 + NADPH | cytosol | 1.1.1.42 | - | -
OAASr: Oxaloacetate synthase, reversible | Citrate + CoA + H+ <=> Acetyl-CoA + H2O + Oxaloacetate | cytosol | 2.3.3.1, 2.3.3.3, 4.1.3.7 | RBATCC27255_RS03120 | -
MDH: Malate Dehydrogenase | L-malate + NAD+ <=> H+ + NADH + Oxaloacetate | cytosol | 1.1.1.299, 1.1.1.37 | - | -
PPCKr: phosphoenolpyruvate carboxykinase | ATP + Oxaloacetate <=> ADP + CO2 + Phosphoenolpyruvate | cytosol | 4.1.1.49 | RBATCC27255_RS03855 | -
SUCD4: succinate dehyrdogenase | FADH2 + Ubiquinone-8 <=> FAD + Ubiquinol-8 | cytosol | 1.3.99.1 | - | -
FRD2: fumarate reductase | Fumarate + Menaquinol 8 => Menaquinone 8 + Succinate | cytosol | 1.3.99.1 | - | -
SUCD1: succinate dehydrogenase | FAD + Succinate <=> FADH2 + Fumarate | cytosol | 1.3.5.2 | - | -
FRD3: fumarate reductase | 2-Demethylmenaquinol 8 + Fumarate => 2-Demethylmenaquinone 8 + Succinate | cytosol | 1.3.99.1 | - | -
SUCDi: succinate dehydrogenase (irreversible) | Ubiquinone-8 + Succinate => Fumarate + Ubiquinol-8 | cytosol | 1.3.5.2 | - | -
FRD7: fumarate reductase | Fumarate + Ubiquinol-8 => Ubiquinone-8 + Succinate | cytosol | 1.3.99.1 | - | -
FUM: Fumarase | Fumarate + H2O <=> L-malate | cytosol | 4.2.1.2 | RBATCC27255_RS00630 or RBATCC27255_RS00625 | -

Genes: RBATCC27255_RS05145, RBATCC27255_RS00630, RBATCC27255_RS00625, RBATCC27255_RS03120, RBATCC27255_RS03855